Phosphatidylethanolamine biosynthesis in Xanthomonas oryzae pv. oryzae PXO99A

Class: Phospholipid metabolism. Proteins placed by automatic annotation (unreviewed entries).

Sub-pathway: phosphatidylethanolamine from CDP-diacylglycerol
Step 2 of 2: phosphatidylserine decarboxylase (EC 4.1.1.65). Genes: psd (PXO_01257, A0A0K0GMN1)
  a 1,2-diacyl-sn-glycero-3-phospho-L-serine + H(+) = a 1,2-diacyl-sn-glycero-3-phosphoethanolamine + CO2 [RHEA:20828]
